Target: Mycbp2
Organism: Rattus norvegicus (translated from human by orthology)
Evidence: text mining, prediction, high-throughput screens or automatic expansion of pathway diagrams; not curated as such by hand
Identifier: A0A8I6A4L1

Text-mined or predicted regulation:
- Transcription factors without a cited paper, each regulates transcription of Mycbp2: A0A0G2JSI8, A0A8I6AKC1, A6HID6, A6IHU9, A6K7B1, Atf2, B0BMU5, Batf, Bcl11a, Foxp1, Gtf2b, Mef2a, Nfatc1, Nr4a1, Pou2f1, Rbpj, Rela, Runx1, Runx3, Terf1 [ReMap, DoRothEA confidence D]; A0A8I5ZMQ8 [ARACNe-GTEx, PAZAR, DoRothEA confidence D]; A0A8I6ADX8 [JASPAR, ReMap, DoRothEA confidence C]; Egr1, Ets1, Gata3, Hnf4a [PAZAR, DoRothEA confidence D]; Foxa1, Gata2, Spi1, Tal1 [PAZAR, ReMap, DoRothEA confidence B]; Foxo1, Kmt2a [ARACNe-GTEx, ReMap, DoRothEA confidence C]; Nrf1 [ENCODE-proximal, ReMap, DoRothEA confidence D]; Pgr [HOCOMOCO, ReMap, DoRothEA confidence C]; Tfap2c [ENCODE-proximal, PAZAR, DoRothEA confidence D]